L-valine biosynthesis in Mycobacterium novum

Class: Amino-acid biosynthesis. Proteins placed by automatic annotation (unreviewed entries).

Sub-pathway: L-valine from pyruvate
Step 1 of 4: acetolactate synthase (EC 2.2.1.6). Genes: ilvB_1 (MNVM_02590, A0A7I7JI72), MNVM_10820 (A0A7I7JL99), ilvH (MNVM_33280, A0A7I7JQU8), ilvB_2 (MNVM_33270, A0A7I7JR05)
  2 pyruvate + H(+) = (2S)-2-acetolactate + CO2 [RHEA:25249]
Step 2 of 4: ketol-acid reductoisomerase (NADP(+)) (EC 1.1.1.86); ketol-acid reductoisomerase [NAD(P)(+)] (EC 1.1.1.383). Genes: ilvC (MNVM_33290, A0A7I7JS59)
  (2R)-2,3-dihydroxy-3-methylbutanoate + NADP(+) = (2S)-2-acetolactate + NADPH + H(+) [RHEA:22068]
  (2R,3R)-2,3-dihydroxy-3-methylpentanoate + NADP(+) = (S)-2-ethyl-2-hydroxy-3-oxobutanoate + NADPH + H(+) [RHEA:13493]
Step 3 of 4: dihydroxy-acid dehydratase (EC 4.2.1.9). Genes: ilvD (MNVM_16650, A0A7I7JMW1)
  (2R,3R)-2,3-dihydroxy-3-methylpentanoate = (S)-3-methyl-2-oxopentanoate + H2O [RHEA:27694]
  (2R)-2,3-dihydroxy-3-methylbutanoate = 3-methyl-2-oxobutanoate + H2O [RHEA:24809]
Step 4 of 4: branched-chain-amino-acid transaminase (EC 2.6.1.42). Genes: ilvE (MNVM_01790, A0A7I7JHY6)
  L-valine + 2-oxoglutarate = 3-methyl-2-oxobutanoate + L-glutamate [RHEA:24813]
  L-leucine + 2-oxoglutarate = 4-methyl-2-oxopentanoate + L-glutamate [RHEA:18321]
  L-isoleucine + 2-oxoglutarate = (S)-3-methyl-2-oxopentanoate + L-glutamate [RHEA:24801]
